Organism: Tarenaya hassleriana
Source: MapMan bin assignment (PLAZA 5.0)

Kinase (3):
THA.LOC104802597, THA.LOC104810997, THA.LOC104820278

MapMan bin: Carbohydrate metabolism > nucleotide sugar biosynthesis > UDP-L-arabinose biosynthesis > salvage biosynthesis
Identifier: 3.13.7.2
Parent bin: Carbohydrate metabolism > nucleotide sugar biosynthesis > UDP-L-arabinose biosynthesis
Child terms with annotated genes: Carbohydrate metabolism > nucleotide sugar biosynthesis > UDP-L-arabinose biosynthesis > salvage biosynthesis > L-arabinose kinase (3)
